Exopolysaccharide biosynthesis - Kiritimatiella glycovorans
KEGG pathway vbl00543
Organism: Kiritimatiella glycovorans (Prokaryotes > Bacteria > Kiritimatiellota > Kiritimatiella)
Genes are placed on KEGG's reference pathway by orthology. The organism may not use every step.
Class: Metabolism > Glycan biosynthesis and metabolism

[Genes]
- tagO (L21SP4_00615): putative undecaprenyl-phosphate N-acetylglucosaminyl 1-phosphate transferase [K02851; EC 2.7.8.33, 2.7.8.35]
- L21SP4_00194: sugar transferase, PEP-CTERM/EpsH1 system associated [K21001]
- L21SP4_00005: sugar transferase, PEP-CTERM/EpsH1 system associated [K21001]
- L21SP4_00632: sugar transferase, PEP-CTERM/EpsH1 system associated [K21001]
- cysE (L21SP4_00758): Serine acetyltransferase [K00640; EC 2.3.1.30]
